glycine biosynthesis III

Organism: Manihot esculenta
Source: CassavaCyc table of unknown date (computationally predicted pathway/genome database)

Identifier: GLYSYN-ALA-PWY
Pathway class: Glycine Biosynthesis
Evidence in the reference record: computational

Summary (from the reference record of this pathway):
General Background

Saccharomyces cerevisiae can biosynthesize glycine via three different pathways.

When the cells are grown with glucose as the carbon source, two alternative pathways operate. In one pathway L-threonine aldolase, encoded by GLY1, produces glycine from L-threonine (which is produced from the glycolytic intermediate oxaloacetate) (see glycine biosynthesis IV). In the other pathway glycine is formed from L-serine (a product of 3-phospho-D-glycerate, another glycolytic intermediate) via two serine hydroxymethyltransferases - a cytosolic enzyme (SHMT2) and a mitochondrial enzyme (SHMT1) (see glycine biosynthesis I). The two isoforms are reported to work in opposite directions, depending on the culture conditions [PMID 9398220].

When the cells are grown with a non-fermentable carbon source, such as ethanol and acetate, glycine is produced from glyoxylate, a product of the glyoxylate cycle, by the enzyme alanine--glyoxylate aminotransferase 1 (see glycine biosynthesis III).

About This Pathway

alanine--glyoxylate aminotransferase 1 is one of three different enzymes used for glycine synthesis in Saccharomyces cerevisiae. This enzyme is active only during growth on non-fermentable carbon sources, and enables Saccharomyces cerevisiae to grow on ethanol as sole carbon source, by alleviating the need for glycolytic intermediates as the precursors for glycine [PMID 14745783].

Alanine--glyoxylate transaminase is widely distributed, and has been documented in archaea, bacteria and eukaryota.

Reaction steps:
1. glyoxylate + L-alanine <=> glycine + pyruvate (EC 2.6.1.44; ALANINE--GLYOXYLATE-AMINOTRANSFERASE-RXN)
   enzyme: serine--pyruvate aminotransferase, encoded by Manes.01G181700, Manes.02G141600, Manes.08G172900, Manes.09G114900, Manes.12G024100, Manes.13G025700, Manes.13G089400

Genes (7): Manes.01G181700, Manes.02G141600, Manes.08G172900, Manes.09G114900, Manes.12G024100, Manes.13G025700, Manes.13G089400
